Organism: Rattus norvegicus

Ligands in cell-cell communication lists:
- [this receptor]: listed by ConnectomeDB2025; inferred from the human pair; PMID 25171406

Receptor: Pcdhb7